L-histidine degradation into L-glutamate in Xenorhabdus eapokensis

Class: Amino-acid degradation. Proteins placed by automatic annotation (unreviewed entries).

Sub-pathway: N-formimidoyl-L-glutamate from L-histidine
Step 1 of 3: histidine ammonia-lyase (EC 4.3.1.3). Genes: hutH (Xedl_01385, A0A1Q5TUH3)
  L-histidine = trans-urocanate + NH4(+) [RHEA:21232]
Step 2 of 3: urocanate hydratase (EC 4.2.1.49). Genes: hutU (Xedl_01386, A0A1Q5TUG4)
  4-imidazolone-5-propanoate = trans-urocanate + H2O [RHEA:13101]
Step 3 of 3: imidazolonepropionase (EC 3.5.2.7). Genes: hutI (Xedl_01389, A0A1Q5TUH6)
  4-imidazolone-5-propanoate + H2O = N-formimidoyl-L-glutamate [RHEA:23660]

Sub-pathway: L-glutamate from N-formimidoyl-L-glutamate (hydrolase route)
Step 1 of 1: formimidoylglutamase (EC 3.5.3.8). Genes: hutG (Xedl_01388, A0A1Q5TUL7)
  N-formimidoyl-L-glutamate + H2O = formamide + L-glutamate [RHEA:22492]
